One subsystem of EMBL GEMs Planctomicrobium piriforme DSM 26348, a genome-scale metabolic model of Planctomicrobium piriforme DSM 26348: 7 reactions and 3 genes.
The model file names no subsystems; reactions are grouped by the subsystem or pathway that their identifiers have in BiGG, VMH, KEGG or MetaCyc, so a group may be only a fragment of its pathway.

reaction | equation | compartment | EC | gene rule | PMID
Benzoate 1,2-dioxygenase | H+ + NADH + O2 + Benzoate → NAD+ + Cis-1,2-Dihydroxycyclohexa-3,5-diene-1-carboxylate | cytosol | 1.14.12.10 | - | -
1,2-dihydrodihydroxybenzoate dehydrogenase | NAD+ + Cis-1,2-Dihydroxycyclohexa-3,5-diene-1-carboxylate → CO2 + NADH + Catechol | cytosol | 1.3.1.25 | WP_092052594.1 | -
Catechol 1,2-dioxygenase; | O2 + Catechol → 2 H+ + Cis,cis-Muconate | cytosol | 1.13.11.1 | - | -
Muconate cycloisomerase | H+ + Cis,cis-Muconate ⇌ Mucolactone | cytosol | 5.5.1.1 | WP_092046652.1 | -
Mucolactone isomerase | Mucolactone ⇌ 5-Oxo-4,5-dihydrofuran-2-acetate | cytosol | 5.3.3.4 | - | -
3-oxoadipate enol-lactone hydrolase | H2O + 5-Oxo-4,5-dihydrofuran-2-acetate → H+ + 3-Oxoadipate | cytosol | 3.1.1.24 | WP_092052019.1 | -
3-oxoadipate CoA-transferase | Succinyl-CoA + 3-Oxoadipate → 3-Oxoadipyl-CoA + Succinate | cytosol | 2.8.3.6 | - | -

Subsystem: Aromatic Compounds Degradation, B Ketoadipate pathway